Alternate Carbon Metabolism in Leifsonia rubra CMS 76R
Subsystem of EMBL GEMs Leifsonia rubra CMS 76R, a genome-scale metabolic model of Leifsonia rubra CMS 76R. It holds 71 reactions and 52 genes.
The model file names no subsystems; reactions are grouped by the subsystem or pathway that their identifiers have in BiGG, VMH, KEGG or MetaCyc, so a group may be only a fragment of its pathway.

- D-Glyceraldehyde + H+ + NADH ⇌ Glycerol + NAD+ in the cytosol. Alcohol dehydrogenase (glycerol) (EC 1.1.1.72), encoded by WP_051377244.1.
- ATP + Glycerol → ADP + Glycerol 3-phosphate + H+ in the cytosol. Glycerol kinase (EC 2.7.1.30), encoded by WP_021810541.1.
- NAD+ + Butanol ⇌ Butanal + H+ + NADH in the cytosol. Alcohol dehydrogenase (butanol) (EC 1.1.1, 1.1.1.-), encoded by WP_051377244.1.
- Butanal + H2O + NAD+ → Butyrate (n-C4:0) + 2 H+ + NADH in the cytosol. Aldehyde dehydrogenase (butanal, NAD), encoded by WP_021808491.1.
- Butanal + H2O + Ferredoxin (oxidized form 4:2) ⇌ Butyrate (n-C4:0) + 3 H+ + Ferredoxin (reduced form 4:2) in the cytosol. Butyraldehyde:ferredoxin oxidoreductase, no gene assigned.
- (S)-3-Methyl-2-oxopentanoate + CoA + Ferredoxin (oxidized form 4:2) ⇌ CO2 + H+ + 2-Methylbutanoyl-CoA + Ferredoxin (reduced form 4:2) in the cytosol. 3-methyl-2-oxopentanoate dehydrogenase (ferredoxin), no gene assigned.
- H2O + NADP+ + Propanal → 2 H+ + NADPH + Propionate (n-C3:0) in the cytosol. Aldehyde dehydrogenase (propanal, NADP), encoded by WP_021810045.1.
- ADP + Propanoyl phosphate ⇌ ATP + Propionate (n-C3:0) in the cytosol. Propionate kinase (EC 2.7.2.15), encoded by WP_021808464.1.
- Allantoate + 2 H+ + 2 H2O → CO2 + 2 Ammonium + (-)-Ureidoglycolate in the cytosol. Allantoate amidohydrolase (EC 3.5.3.9), encoded by WP_021808598.1 or WP_035896866.1.
- N-Acetyl-D-mannosamine + ATP → N-Acetyl-D-mannosamine 6-phosphate + ADP + H+ in the cytosol. N-acetyl-D-mannosamine kinase (EC 2.7.1.60), no gene assigned.
- N-Acetyl-D-mannosamine 6-phosphate ⇌ N-Acetyl-D-glucosamine 6-phosphate in the cytosol. N-acetylmannosamine 6-phosphate epimerase (EC 5.1.3.9), no gene assigned.
- N-Acetyl-D-glucosamine 6-phosphate + H2O → Acetate + D-Glucosamine 6-phosphate in the cytosol. N-acetylglucosamine-6-phosphate deacetylase (EC 3.5.1.25), encoded by WP_035897606.1.
- D-Glucosamine 6-phosphate + H2O → D-Fructose 6-phosphate + Ammonium in the cytosol. Glucosamine-6-phosphate deaminase (EC 3.5.99.6), encoded by WP_021809503.1.
- D-Mannose 6-phosphate ⇌ D-Fructose 6-phosphate in the cytosol. Mannose-6-phosphate isomerase (EC 5.3.1.8), encoded by WP_021808161.1.
- L-Arginine + H2O → L-Citrulline + Ammonium in the cytosol. Arginine deiminase (EC 3.5.3.6), encoded by WP_021809943.1.
- H2O + Cyclic diguanosine monophosphate → H+ + 5-Phosphoguanylyl(3->5)guanosine in the cytosol. 3,5-cyclic-nucleotide phosphodiesterase, encoded by WP_021808178.1 or WP_021809437.1 or WP_021809600.1.
- Cytidine + H2O → Cytosine + D-Ribose in the cytosol. Cytidine hydrolase (EC 3.2.2.8), encoded by WP_035898507.1.
- ATP + D-Ribose → ADP + H+ + Alpha-D-Ribose 5-phosphate in the cytosol. Ribokinase (EC 2.7.1.15), encoded by WP_021808261.1 or WP_021808494.1.
- ATP + Deoxyribose → 2-Deoxy-D-ribose 5-phosphate + ADP + H+ in the cytosol. Deoxyribokinase (EC 2.7.1.15), encoded by WP_021808261.1.
- 2-Deoxy-D-ribose 5-phosphate → Acetaldehyde + Glyceraldehyde 3-phosphate in the cytosol. Deoxyribose-phosphate aldolase (EC 4.1.2.4), encoded by WP_021808490.1.
- Acetaldehyde + H2O + NAD+ → Acetate + 2 H+ + NADH in the cytosol. Aldehyde dehydrogenase (acetaldehyde, NAD) (EC 1.2.1.5), encoded by WP_021808491.1 or WP_021810045.1 or WP_051377235.1 or WP_084528208.1.
- Acetaldehyde + H2O + NADP+ → Acetate + 2 H+ + NADPH in the cytosol. Aldehyde dehydrogenase (acetaldehyde, NADP) (EC 1.2.1.5), encoded by WP_021810045.1.
- ATP + D-Fructose 1-phosphate → ADP + D-Fructose 1,6-bisphosphate + H+ in the cytosol. Fructose-1-phosphate kinase (EC 2.7.1.56), encoded by WP_021810503.1.
- H2O + Melibiose → D-Galactose + D-Glucose in the cytosol. A-galactosidase (melibiose) (EC 3.2.1.22), encoded by WP_035898546.1.
- ATP + D-Galactose ⇌ ADP + Alpha-D-Galactose 1-phosphate + H+ in the cytosol. Galactokinase (EC 2.7.1.6), encoded by WP_035897980.1.
- D-Glucose ⇌ D-Fructose in the cytosol. Xylose isomerase (EC 5.3.1.5), encoded by WP_021810077.1.
- ATP + D-Gluconate → 6-Phospho-D-gluconate + ADP + H+ in the cytosol. Gluconokinase (EC 2.7.1.12), encoded by WP_021810593.1 or WP_035896661.1.
- D-Glucuronate ⇌ D-Fructuronate in the cytosol. Glucuronate isomerase (D-glucuronate) (EC 5.3.1.12), no gene assigned.
- D-Mannonate + NAD+ ⇌ D-Fructuronate + H+ + NADH in the cytosol. Mannonate oxidoreductase (EC 1.1.1.57), no gene assigned.
- Hydroxypyruvate ⇌ 2-Hydroxy-3-oxopropanoate in the cytosol. Hydroxypyruvate isomerase (EC 5.3.1.22), no gene assigned.
- 2-Hydroxy-3-oxopropanoate + H+ + NADH ⇌ (R)-Glycerate + NAD+ in the cytosol. Tartronate semialdehyde reductase (EC 1.1.1.60), encoded by WP_084528236.1.
- H+ + Hydroxypyruvate + NADH → (R)-Glycerate + NAD+ in the cytosol. Hydroxypyruvate reductase (NADH) (EC 1.1.1.81), encoded by WP_084528250.1.
- H2O + Lactose → D-Galactose + D-Glucose in the cytosol. B-galactosidase (EC 3.2.1.23), encoded by WP_021810618.1.
- H2O + Lactose → D-Galactose + D-Glucose in the periplasm. B-galactosidase (EC 3.2.1.23), no gene assigned.
- H2O + Oxaloacetate + Propanoyl-CoA → 2-Methylcitrate + CoA + H+ in the cytosol. 2-methylcitrate synthase (EC 2.3.3.5), no gene assigned.
- 2-Methylcitrate → Cis-2-Methylaconitate + H2O in the cytosol. 2-methylcitrate dehydratase (EC 4.2.1.79), encoded by WP_021810518.1.
- Cis-2-Methylaconitate + H2O ⇌ Methylisocitrate in the cytosol. 2-methylisocitrate dehydratase (EC 4.2.1.99), encoded by WP_021808701.1.
- Methylisocitrate ⇌ Pyruvate + Succinate in the cytosol. Methylisocitrate lyase (EC 4.1.3.30), encoded by WP_021810517.1.
- Maltoheptaose + Phosphate ⇌ D-Glucose 1-phosphate + Maltohexaose in the cytosol. Maltodextrin phosphorylase (maltoheptaose) (EC 2.4.1.1), no gene assigned.
- Maltopentaose + Phosphate ⇌ D-Glucose 1-phosphate + Maltotetraose in the cytosol. Maltodextrin phosphorylase (maltopentaose) (EC 2.4.1.1), no gene assigned.
- Maltohexaose + Phosphate ⇌ D-Glucose 1-phosphate + Maltopentaose in the cytosol. Maltodextrin phosphorylase (maltohexaose) (EC 2.4.1.1), no gene assigned.
- D-Glucose 1-phosphate ⇌ D-Glucose 6-phosphate in the cytosol. Phosphoglucomutase (EC 5.4.2.5), encoded by WP_021810241.1.
- D-Glucose 6-phosphate + UDPglucose → H+ + Alpha,alpha'-Trehalose 6-phosphate + UDP in the cytosol. Alpha,alpha-trehalose-phosphate synthase (UDP-forming) (EC 2.4.1.15), encoded by WP_021808201.1.
- H2O + Alpha,alpha'-Trehalose 6-phosphate → D-Glucose 6-phosphate + D-Glucose in the cytosol. Trehalose-6-phosphate hydrolase (EC 3.2.1.93), encoded by WP_084528278.1.
- H2O + Maltotetraose → D-Glucose + Maltotriose in the cytosol. Maltodextrin glucosidase (maltotetraose), no gene assigned.
- H2O + Maltotriose → D-Glucose + Maltose in the cytosol. Maltodextrin glucosidase (maltotriose) (EC 3.2.1.20), no gene assigned.
- D-Mannonate → 2-Dehydro-3-deoxy-D-gluconate + H2O in the cytosol. D-mannonate hydrolyase (EC 4.2.1.8), encoded by WP_021810337.1.
- 2-Dehydro-3-deoxy-D-gluconate + ATP → 2-Dehydro-3-deoxy-D-gluconate 6-phosphate + ADP + H+ in the cytosol. 2-dehydro-3-deoxygluconokinase (EC 2.7.1.45), encoded by WP_021808261.1.
- 2-Phosphoglycolate + H2O → Glycolate + Phosphate in the cytosol. Phosphoglycolate phosphatase (EC 3.1.3.18), encoded by WP_021810676.1.
- Glycolate + Ubiquinone-8 → Glyoxylate + Ubiquinol-8 in the cytosol. Glycolate oxidase, no gene assigned.
- D-Mannose 1-phosphate ⇌ D-Mannose 6-phosphate in the cytosol. Phosphomannomutase (EC 5.4.2.8), encoded by WP_021808170.1 or WP_021809362.1 or WP_021810546.1.
- H2O + D-Mannose 6-phosphate → D-Mannose + Phosphate in the cytosol. Mannose 6-phosphate phosphatase, encoded by WP_051377326.1.
- ATP + D-Mannose → ADP + H+ + D-Mannose 6-phosphate in the cytosol. Hexokinase (D-mannose:ATP) (EC 2.7.1.7), no gene assigned.
- Phosphate + Propanoyl-CoA → CoA + Propanoyl phosphate in the cytosol. Phosphate acetyltransferase (EC 2.3.1.8), no gene assigned.
- L-Rhamnose ⇌ L-Rhamnulose in the cytosol. L-rhamnose isomerase (EC 5.3.1.14), encoded by WP_021809902.1.
- ATP + L-Rhamnulose → ADP + H+ + L-Rhamnulose 1-phosphate in the cytosol. Rhamnulokinase (EC 2.7.1.5), encoded by WP_021809904.1.
- L-Rhamnulose 1-phosphate ⇌ Dihydroxyacetone phosphate + L-Lactaldehyde in the cytosol. Rhamnulose-1-phosphate aldolase (EC 4.1.2.19), no gene assigned.
- H2O + L-Lactaldehyde + NAD+ → 2 H+ + L-Lactate + NADH in the cytosol. Lactaldehyde dehydrogenase (EC 1.2.1.22), encoded by WP_021808491.1.
- H+ + L-Lactaldehyde + NADH ⇌ (S)-Propane-1,2-diol + NAD+ in the cytosol. Lacaldehyde reductase (S-propane-1,2-diol forming) (EC 1.1.1.77), encoded by WP_051377244.1.
- H2O + Sucrose → D-Fructose + D-Glucose in the cytosol. Sucrose hydrolyzing enzyme (EC 3.2.1.48), no gene assigned.
- H2O + Trehalose → 2 D-Glucose in the cytosol. Alpha,alpha-trehalase (EC 3.2.1.28), no gene assigned.
- UDPglucose ⇌ UDPgalactose in the cytosol. UDPglucose 4-epimerase (EC 5.1.3.2), encoded by WP_021808384.1 or WP_021808390.1 or WP_021809252.1 or WP_021809519.1 or WP_021810103.1 or WP_021810520.1.
- H2O + Uridine → D-Ribose + Uracil in the cytosol. Uridine hydrolase (EC 3.2.2.3), encoded by WP_035898507.1.
- D-Xylose ⇌ D-Xylulose in the cytosol. Xylose isomerase (EC 5.3.1.5), encoded by WP_021810077.1.
- ATP + D-Xylulose → ADP + H+ + D-Xylulose 5-phosphate in the cytosol. Xylulokinase (EC 2.7.1.17), encoded by WP_021810076.1.
- Formyl-CoA + Oxalate ⇌ Formate + Oxalyl-CoA in the cytosol. Formyl-CoA Transferase (EC 2.8.3.16), encoded by WP_021809138.1.
- H+ + Oxalyl-CoA → CO2 + Formyl-CoA in the cytosol. Oxalyl-CoA decarboxylase (EC 4.1.1.8), no gene assigned.
- Gamma-glutamyl-gamma-butyraldehyde + H2O + NADP+ ⇌ Gamma-glutamyl-gamma aminobutyric acid + 2 H+ + NADPH in the cytosol. Gamma-glutamyl-gamma aminobutyric acid dehydrogenase (EC 1.2.1.-), encoded by WP_051377235.1.
- Gamma-glutamyl-gamma aminobutyric acid + H2O → 4-Aminobutanoate + L-Glutamate in the cytosol. Gamma-glutamyl-gamma-aminobutyric acid hydrolase (EC 3.5.1.94), no gene assigned.
- ATP + L-Glutamate + Putrescine → ADP + Gamma-glutamyl-putrescine + H+ + Phosphate in the cytosol. Gamma glutamyl putrescine synthase (EC 6.3.1.11), no gene assigned.
- Gamma-glutamyl-putrescine + H2O + O2 → Gamma-glutamyl-gamma-butyraldehyde + Hydrogen peroxide + Ammonium in the cytosol. Gamma glutamyl putrescine oxidase, encoded by WP_021809950.1.

Genes: WP_035897606.1, WP_051377244.1, WP_021808491.1, WP_021810045.1, WP_051377235.1, WP_084528208.1, WP_021808598.1, WP_035896866.1, WP_021809943.1, WP_021808178.1, WP_021809437.1, WP_021809600.1, WP_035898507.1, WP_021808261.1, WP_021808490.1, WP_021809138.1, WP_021810503.1, WP_021809503.1, WP_035897980.1, WP_035898546.1, WP_021809950.1, WP_021810541.1, WP_021810593.1, WP_035896661.1, WP_084528250.1, WP_021810618.1, WP_021808161.1, WP_021810518.1, WP_021810517.1, WP_021808701.1, WP_051377326.1, WP_021810337.1, WP_021810676.1, WP_021810241.1, WP_021808170.1, WP_021809362.1, WP_021810546.1, WP_021808464.1, WP_021808494.1, WP_021809902.1, WP_021809904.1, WP_084528278.1, WP_021808201.1, WP_084528236.1, WP_021808384.1, WP_021808390.1, WP_021809252.1, WP_021809519.1, WP_021810103.1, WP_021810520.1, WP_021810077.1, WP_021810076.1